Purine nucleoside salvage in Hafnia alvei FB1

Class: Purine metabolism. Proteins placed by automatic annotation (unreviewed entries).

Other members. Genes: AT03_06820 (A0A097R076)
